Organism: Tritonibacter mobilis F1926, genome GCF_000376545.2 (Alphaproteobacteria); 10 of 18 orthologous groups of one pathway present.

- Glk, Glucokinase (COG0837; EC 2.7.1.2): K529_RS01585 (WP_046002523.1, 320 aa)
- Pgi, Glucose-6-phosphate isomerase (COG0166; EC 5.3.1.9): K529_RS01665 (WP_005615369.1, 536 aa)
- RbsK, 6-phosphofructokinase, ribokinase family (COG0524; EC 2.7.1.11): K529_RS06880 (WP_005611521.1, 302 aa), K529_RS11715 (WP_005622966.1, 330 aa), K529_RS12720 (WP_046002765.1, 637 aa), K529_RS13485 (WP_046002066.1, 308 aa), K529_RS14665 (WP_005618736.1, 290 aa), K529_RS21030 (WP_040641614.1, 310 aa), K529_RS21060 (WP_005613878.1, 308 aa)
- Fba1, Fructose bisphosphate aldolase, class I (COG3588; EC 4.1.2.13): K529_RS04185 (WP_005620848.1, 300 aa)
- TpiA, Triosephosphate isomerase (COG0149; EC 5.3.1.1): K529_RS09505 (WP_046002283.1, 246 aa)
- GapA, Glyceraldehyde-3-phosphate dehydrogenase (COG0057; EC 1.2.1.12): K529_RS01855 (WP_005614339.1, 334 aa), K529_RS07835 (WP_005635366.1, 333 aa), K529_RS10930 (WP_005613979.1, 332 aa), K529_RS11450 (WP_040641924.1, 329 aa)
- Pgk, 3-phosphoglycerate kinase (COG0126; EC 2.7.2.3): K529_RS07975 (WP_046002137.1, 396 aa)
- GpmI, Phosphoglycerate mutase, BPG-independent (COG0696; EC 5.4.2.12): K529_RS13505 (WP_005637302.1, 506 aa)
- Eno, Enolase (COG0148; EC 4.2.1.11): K529_RS08735 (WP_005637443.1, 425 aa)
- PykF, Pyruvate kinase (COG0469; EC 2.7.1.40): K529_RS12055 (WP_005614266.1, 481 aa)
Not found in this genome: Hxk (COG5026), OxdD (COG2140), PfkA (COG0205), Pfk2 (COG4809), Fba (COG0191), FbaB (COG1830), GpmA (COG0588), ApgM (COG3635)

Pathway or system: Glycolysis.
